# External stimuli response > temperature > cold response > cold-responsive mRNA chaperone (CSD)

Organism: Digitaria exilis
Source: MapMan bin assignment (PLAZA 5.0)

Genes assigned to this bin (3):
- Dexi7A01G0019930
- Dexi1A01G0030180
- Dexi1B01G0001620

Identifier: 26.4.3.2
Parent bin: External stimuli response > temperature > cold response
